# Solute transport > carrier-mediated transport > MFS superfamily > small solute transporter (BT1)

Organism: Marchantia polymorpha
Source: MapMan bin assignment (PLAZA 5.0)

Genes assigned to this bin (2):
- Mapoly0094s0073
- Mapoly0029s0011

Identifier: 24.2.2.5
Parent bin: Solute transport > carrier-mediated transport > MFS superfamily
